# Protein translocation > nucleus > nucleocytoplasmic transport > nuclear pore complex (NPC) > transmembrane ring

Organism: Marchantia polymorpha
Source: MapMan bin assignment (PLAZA 5.0)

Protein translocation > nucleus > nucleocytoplasmic transport > nuclear pore complex (NPC) > transmembrane ring > nucleoporin (GP210) (1):
- Mapoly0043s0050

Protein translocation > nucleus > nucleocytoplasmic transport > nuclear pore complex (NPC) > transmembrane ring > nucleoporin (NDC1) (1):
Mapoly0061s0120

Identifier: 23.5.1.1.4
Parent bin: Protein translocation > nucleus > nucleocytoplasmic transport > nuclear pore complex (NPC)
Child terms with annotated genes: Protein translocation > nucleus > nucleocytoplasmic transport > nuclear pore complex (NPC) > transmembrane ring > nucleoporin (GP210) (1); Protein translocation > nucleus > nucleocytoplasmic transport > nuclear pore complex (NPC) > transmembrane ring > nucleoporin (NDC1) (1)
